Organism: Zoysia pacifica
Source: PlantRegMap (part 3 of 15)

Genes with the motif in their promoter, continued:
Zpz_sc00127.1.g00250.1.am.mkhc, Zpz_sc00127.1.g00290.1.sm.mkhc, Zpz_sc00127.1.g00300.1.sm.mk, Zpz_sc00127.1.g00320.1.sm.mkhc, Zpz_sc00127.1.g00330.1.sm.mk, Zpz_sc00127.1.g00350.1.sm.mkhc, Zpz_sc00127.1.g00370.1.am.mk, Zpz_sc00127.1.g00430.1.sm.mk, Zpz_sc00127.1.g00470.1.sm.mkhc, Zpz_sc00127.1.g00590.1.sm.mk, Zpz_sc00127.1.g00610.1.sm.mkhc, Zpz_sc00127.1.g00620.1.sm.mkhc, Zpz_sc00127.1.g00650.1.sm.mk, Zpz_sc00127.1.g00720.1.am.mk, Zpz_sc00129.1.g00230.1.am.mk, Zpz_sc00130.1.g00050.1.am.mk, Zpz_sc00130.1.g00070.1.am.mk, Zpz_sc00130.1.g00110.1.sm.mkhc, Zpz_sc00130.1.g00140.1.sm.mk, Zpz_sc00130.1.g00180.1.sm.mkhc, Zpz_sc00130.1.g00220.1.am.mk, Zpz_sc00130.1.g00240.1.am.mk, Zpz_sc00130.1.g00250.1.sm.mkhc, Zpz_sc00130.1.g00290.1.sm.mk, Zpz_sc00130.1.g00500.1.sm.mk,
Zpz_sc00130.1.g00600.1.sm.mkhc, Zpz_sc00130.1.g00630.1.am.mk, Zpz_sc00131.1.g00050.1.am.mk, Zpz_sc00131.1.g00100.1.am.mk, Zpz_sc00131.1.g00130.1.am.mk, Zpz_sc00132.1.g00030.1.am.mk, Zpz_sc00132.1.g00110.1.am.mk, Zpz_sc00132.1.g00120.1.sm.mk, Zpz_sc00132.1.g00130.1.sm.mk, Zpz_sc00132.1.g00140.1.am.mk, Zpz_sc00132.1.g00160.1.sm.mk, Zpz_sc00132.1.g00220.1.am.mkhc, Zpz_sc00132.1.g00290.1.am.mkhc, Zpz_sc00132.1.g00420.1.sm.mkhc, Zpz_sc00132.1.g00430.1.am.mk, Zpz_sc00132.1.g00570.1.am.mk, Zpz_sc00132.1.g00580.1.am.mk, Zpz_sc00132.1.g00600.1.am.mk, Zpz_sc00132.1.g00650.1.am.mk, Zpz_sc00133.1.g00020.1.am.mk, Zpz_sc00133.1.g00090.1.am.mk, Zpz_sc00134.1.g00030.1.sm.mk, Zpz_sc00134.1.g00110.1.am.mkhc, Zpz_sc00134.1.g00120.1.sm.mkhc, Zpz_sc00134.1.g00160.1.sm.mkhc,
Zpz_sc00134.1.g00170.1.am.mk, Zpz_sc00134.1.g00300.1.am.mk, Zpz_sc00134.1.g00310.1.sm.mkhc, Zpz_sc00134.1.g00330.1.am.mkhc, Zpz_sc00134.1.g00340.1.am.mk, Zpz_sc00134.1.g00410.1.sm.mk, Zpz_sc00134.1.g00550.1.sm.mkhc, Zpz_sc00134.1.g00600.1.sm.mk, Zpz_sc00134.1.g00610.1.sm.mkhc, Zpz_sc00134.1.g00650.1.sm.mkhc, Zpz_sc00135.1.g00080.1.sm.mkhc, Zpz_sc00135.1.g00100.1.sm.mkhc, Zpz_sc00135.1.g00130.1.sm.mkhc, Zpz_sc00135.1.g00150.1.sm.mkhc, Zpz_sc00135.1.g00170.1.am.mk, Zpz_sc00135.1.g00210.1.am.mk, Zpz_sc00135.1.g00230.1.sm.mk, Zpz_sc00135.1.g00300.1.am.mk, Zpz_sc00135.1.g00330.1.am.mkhc, Zpz_sc00135.1.g00370.1.am.mk, Zpz_sc00136.1.g00120.1.es.mkhc, Zpz_sc00136.1.g00150.1.am.mk, Zpz_sc00137.1.g00050.1.sm.mk, Zpz_sc00137.1.g00070.1.sm.mk, Zpz_sc00137.1.g00080.1.am.mk,
Zpz_sc00137.1.g00100.1.am.mk, Zpz_sc00137.1.g00210.1.sm.mkhc, Zpz_sc00137.1.g00290.1.sm.mkhc, Zpz_sc00137.1.g00310.1.sm.mk, Zpz_sc00137.1.g00340.1.sm.mk, Zpz_sc00137.1.g00350.1.am.mk, Zpz_sc00137.1.g00370.1.am.mk, Zpz_sc00137.1.g00380.1.sm.mk, Zpz_sc00137.1.g00450.1.sm.mkhc, Zpz_sc00138.1.g00010.1.am.mk, Zpz_sc00138.1.g00150.1.sm.mkhc, Zpz_sc00138.1.g00230.1.sm.mkhc, Zpz_sc00139.1.g00010.1.sm.mk, Zpz_sc00139.1.g00260.1.sm.mk, Zpz_sc00140.1.g00060.1.sm.mk, Zpz_sc00140.1.g00090.1.am.mk, Zpz_sc00140.1.g00130.1.sm.mkhc, Zpz_sc00140.1.g00140.1.sm.mkhc, Zpz_sc00140.1.g00150.1.sm.mk, Zpz_sc00140.1.g00190.1.sm.mk, Zpz_sc00140.1.g00220.1.sm.mkhc, Zpz_sc00140.1.g00230.1.sm.mkhc, Zpz_sc00140.1.g00240.1.sm.mk, Zpz_sc00140.1.g00370.1.sm.mk, Zpz_sc00140.1.g00380.1.am.mkhc,
Zpz_sc00140.1.g00460.1.sm.mk, Zpz_sc00140.1.g00490.1.am.mkhc, Zpz_sc00140.1.g00640.1.am.mk, Zpz_sc00140.1.g00670.1.sm.mk, Zpz_sc00141.1.g00020.1.am.mk, Zpz_sc00141.1.g00050.1.am.mk, Zpz_sc00141.1.g00080.1.sm.mkhc, Zpz_sc00141.1.g00240.1.am.mk, Zpz_sc00141.1.g00340.1.sm.mk, Zpz_sc00141.1.g00430.1.am.mk, Zpz_sc00141.1.g00440.1.am.mk, Zpz_sc00141.1.g00480.1.am.mk, Zpz_sc00141.1.g00490.1.am.mk, Zpz_sc00142.1.g00050.1.am.mkhc, Zpz_sc00142.1.g00190.1.am.mk, Zpz_sc00142.1.g00270.1.am.mk, Zpz_sc00142.1.g00280.1.sm.mkhc, Zpz_sc00142.1.g00350.1.am.mk, Zpz_sc00142.1.g00420.1.sm.mk, Zpz_sc00142.1.g00470.1.sm.mk, Zpz_sc00142.1.g00480.1.am.mk, Zpz_sc00142.1.g00490.1.am.mkhc, Zpz_sc00142.1.g00550.1.sm.mkhc, Zpz_sc00142.1.g00630.1.sm.mkhc, Zpz_sc00142.1.g00650.1.sm.mk,
Zpz_sc00142.1.g00690.1.sm.mkhc, Zpz_sc00142.1.g00720.1.am.mk, Zpz_sc00143.1.g00040.1.am.mk, Zpz_sc00143.1.g00080.1.am.mkhc, Zpz_sc00143.1.g00250.1.sm.mkhc, Zpz_sc00143.1.g00270.1.sm.mkhc, Zpz_sc00143.1.g00280.1.am.mkhc, Zpz_sc00143.1.g00420.1.am.mk, Zpz_sc00143.1.g00540.1.sm.mkhc, Zpz_sc00143.1.g00550.1.sm.mk, Zpz_sc00143.1.g00560.1.sm.mk, Zpz_sc00143.1.g00570.1.sm.mkhc, Zpz_sc00144.1.g00160.1.sm.mkhc, Zpz_sc00144.1.g00240.1.am.mk, Zpz_sc00144.1.g00250.1.sm.mkhc, Zpz_sc00145.1.g00050.1.am.mk, Zpz_sc00145.1.g00100.1.am.mk, Zpz_sc00145.1.g00320.1.sm.mk, Zpz_sc00145.1.g00330.1.sm.mk, Zpz_sc00145.1.g00370.1.sm.mkhc, Zpz_sc00145.1.g00390.1.am.mk, Zpz_sc00145.1.g00400.1.am.mk, Zpz_sc00145.1.g00410.1.am.mk, Zpz_sc00145.1.g00490.1.sm.mk, Zpz_sc00146.1.g00050.1.am.mk,
Zpz_sc00146.1.g00100.1.am.mk, Zpz_sc00146.1.g00110.1.sm.mkhc, Zpz_sc00146.1.g00140.1.sm.mkhc, Zpz_sc00146.1.g00250.1.am.mk, Zpz_sc00146.1.g00310.1.am.mk, Zpz_sc00146.1.g00410.1.sm.mkhc, Zpz_sc00146.1.g00420.1.am.mk, Zpz_sc00146.1.g00490.1.am.mkhc, Zpz_sc00146.1.g00530.1.sm.mkhc, Zpz_sc00146.1.g00550.1.sm.mkhc, Zpz_sc00146.1.g00560.1.sm.mk, Zpz_sc00146.1.g00580.1.sm.mkhc, Zpz_sc00146.1.g00590.1.sm.mkhc, Zpz_sc00146.1.g00600.1.sm.mk, Zpz_sc00146.1.g00680.1.sm.mk, Zpz_sc00146.1.g00690.1.am.mk, Zpz_sc00147.1.g00040.1.sm.mk, Zpz_sc00147.1.g00110.1.am.mk, Zpz_sc00148.1.g00030.1.sm.mk, Zpz_sc00148.1.g00050.1.sm.mkhc, Zpz_sc00148.1.g00060.1.sm.mk, Zpz_sc00148.1.g00080.1.sm.mk, Zpz_sc00148.1.g00090.1.sm.mk, Zpz_sc00148.1.g00100.1.sm.mkhc, Zpz_sc00148.1.g00110.1.sm.mk,
Zpz_sc00148.1.g00120.1.sm.mkhc, Zpz_sc00148.1.g00130.1.sm.mk, Zpz_sc00148.1.g00170.1.sm.mkhc, Zpz_sc00148.1.g00190.1.sm.mkhc, Zpz_sc00148.1.g00220.1.am.mk, Zpz_sc00148.1.g00270.1.sm.mkhc, Zpz_sc00148.1.g00280.1.sm.mkhc, Zpz_sc00148.1.g00320.1.sm.mk, Zpz_sc00148.1.g00330.1.es.mkhc, Zpz_sc00148.1.g00340.1.am.mkhc, Zpz_sc00148.1.g00360.1.sm.mk, Zpz_sc00148.1.g00400.1.am.mkhc, Zpz_sc00148.1.g00410.1.am.mkhc, Zpz_sc00148.1.g00460.1.sm.mkhc, Zpz_sc00148.1.g00510.1.sm.mkhc, Zpz_sc00148.1.g00520.1.sm.mkhc, Zpz_sc00148.1.g00540.1.sm.mk, Zpz_sc00148.1.g00550.1.sm.mkhc, Zpz_sc00148.1.g00560.1.sm.mk, Zpz_sc00148.1.g00580.1.sm.mkhc, Zpz_sc00148.1.g00630.1.sm.mkhc, Zpz_sc00148.1.g00640.1.am.mk, Zpz_sc00148.1.g00650.1.am.mkhc, Zpz_sc00148.1.g00700.1.sm.mkhc, Zpz_sc00149.1.g00050.1.sm.mk,
Zpz_sc00149.1.g00100.1.sm.mk, Zpz_sc00149.1.g00270.1.sm.mk, Zpz_sc00149.1.g00280.1.sm.mkhc, Zpz_sc00149.1.g00340.1.am.mk, Zpz_sc00149.1.g00440.1.sm.mk, Zpz_sc00149.1.g00450.1.am.mk, Zpz_sc00149.1.g00490.1.sm.mkhc, Zpz_sc00149.1.g00520.1.sm.mkhc, Zpz_sc00149.1.g00610.1.sm.mk, Zpz_sc00149.1.g00620.1.am.mk, Zpz_sc00150.1.g00060.1.am.mk, Zpz_sc00150.1.g00070.1.am.mkhc, Zpz_sc00150.1.g00100.1.sm.mkhc, Zpz_sc00150.1.g00110.1.am.mk, Zpz_sc00150.1.g00150.1.am.mk, Zpz_sc00150.1.g00160.1.am.mk, Zpz_sc00150.1.g00220.1.am.mk, Zpz_sc00150.1.g00230.1.am.mk, Zpz_sc00150.1.g00240.1.sm.mk, Zpz_sc00150.1.g00280.1.am.mkhc, Zpz_sc00150.1.g00300.1.sm.mkhc, Zpz_sc00150.1.g00410.1.sm.mk, Zpz_sc00150.1.g00450.1.sm.mkhc, Zpz_sc00151.1.g00020.1.am.mk, Zpz_sc00151.1.g00050.1.am.mk,
Zpz_sc00151.1.g00100.1.am.mk, Zpz_sc00151.1.g00270.1.sm.mk, Zpz_sc00151.1.g00300.1.sm.mk, Zpz_sc00151.1.g00370.1.am.mk, Zpz_sc00151.1.g00380.1.am.mk, Zpz_sc00152.1.g00220.1.sm.mkhc, Zpz_sc00152.1.g00270.1.sm.mkhc, Zpz_sc00153.1.g00160.1.sm.mk, Zpz_sc00153.1.g00170.1.sm.mk, Zpz_sc00153.1.g00180.1.sm.mk, Zpz_sc00154.1.g00020.1.am.mk, Zpz_sc00154.1.g00090.1.am.mk, Zpz_sc00155.1.g00130.1.sm.mk, Zpz_sc00155.1.g00200.1.am.mkhc, Zpz_sc00155.1.g00320.1.am.mk, Zpz_sc00155.1.g00330.1.am.mkhc, Zpz_sc00155.1.g00350.1.am.mk, Zpz_sc00155.1.g00360.1.am.mkhc, Zpz_sc00155.1.g00460.1.sm.mkhc, Zpz_sc00155.1.g00470.1.am.mk, Zpz_sc00155.1.g00500.1.am.mk, Zpz_sc00155.1.g00540.1.am.mk, Zpz_sc00155.1.g00550.1.sm.mk, Zpz_sc00155.1.g00570.1.sm.mk, Zpz_sc00156.1.g00130.1.am.mk,
Zpz_sc00156.1.g00240.1.am.mk, Zpz_sc00156.1.g00250.1.am.mk, Zpz_sc00157.1.g00040.1.am.mk, Zpz_sc00157.1.g00050.1.sm.mk, Zpz_sc00157.1.g00110.1.sm.mk, Zpz_sc00157.1.g00120.1.am.mk, Zpz_sc00157.1.g00210.1.sm.mkhc, Zpz_sc00157.1.g00250.1.sm.mkhc, Zpz_sc00157.1.g00280.1.sm.mkhc, Zpz_sc00157.1.g00290.1.am.mk, Zpz_sc00157.1.g00340.1.am.mk, Zpz_sc00157.1.g00440.1.am.mk, Zpz_sc00157.1.g00500.1.sm.mk, Zpz_sc00157.1.g00510.1.am.mk, Zpz_sc00157.1.g00550.1.am.mk, Zpz_sc00157.1.g00560.1.sm.mkhc, Zpz_sc00157.1.g00600.1.am.mk, Zpz_sc00157.1.g00610.1.sm.mk, Zpz_sc00157.1.g00630.1.am.mkhc, Zpz_sc00158.1.g00030.1.am.mk, Zpz_sc00158.1.g00160.1.am.mk, Zpz_sc00158.1.g00220.1.sm.mkhc, Zpz_sc00158.1.g00230.1.am.mk, Zpz_sc00158.1.g00250.1.sm.mk, Zpz_sc00158.1.g00270.1.sm.mkhc,
Zpz_sc00158.1.g00350.1.sm.mk, Zpz_sc00158.1.g00360.1.am.mk, Zpz_sc00158.1.g00430.1.am.mkhc, Zpz_sc00158.1.g00620.1.sm.mkhc, Zpz_sc00159.1.g00040.1.sm.mk, Zpz_sc00159.1.g00090.1.sm.mkhc, Zpz_sc00159.1.g00130.1.am.mkhc, Zpz_sc00160.1.g00020.1.am.mkhc, Zpz_sc00160.1.g00030.1.am.mk, Zpz_sc00160.1.g00080.1.am.mk, Zpz_sc00160.1.g00130.1.sm.mkhc, Zpz_sc00160.1.g00190.1.sm.mkhc, Zpz_sc00160.1.g00250.1.sm.mkhc, Zpz_sc00160.1.g00280.1.am.mk, Zpz_sc00160.1.g00290.1.am.mkhc, Zpz_sc00160.1.g00340.1.sm.mkhc, Zpz_sc00160.1.g00390.1.sm.mkhc, Zpz_sc00160.1.g00400.1.sm.mk, Zpz_sc00160.1.g00430.1.am.mk, Zpz_sc00160.1.g00440.1.am.mk, Zpz_sc00161.1.g00030.1.sm.mkhc, Zpz_sc00161.1.g00040.1.sm.mkhc, Zpz_sc00161.1.g00060.1.am.mk, Zpz_sc00161.1.g00130.1.am.mk, Zpz_sc00161.1.g00180.1.sm.mkhc,
Zpz_sc00161.1.g00220.1.sm.mkhc, Zpz_sc00161.1.g00240.1.am.mkhc, Zpz_sc00161.1.g00290.1.sm.mk, Zpz_sc00161.1.g00300.1.sm.mkhc, Zpz_sc00161.1.g00350.1.sm.mk, Zpz_sc00161.1.g00430.1.sm.mkhc, Zpz_sc00161.1.g00510.1.sm.mkhc, Zpz_sc00161.1.g00560.1.am.mk, Zpz_sc00161.1.g00640.1.sm.mk, Zpz_sc00162.1.g00130.1.am.mk, Zpz_sc00162.1.g00230.1.am.mk, Zpz_sc00162.1.g00250.1.am.mk, Zpz_sc00163.1.g00100.1.sm.mk, Zpz_sc00163.1.g00140.1.am.mkhc, Zpz_sc00163.1.g00150.1.sm.mk, Zpz_sc00164.1.g00100.1.sm.mkhc, Zpz_sc00164.1.g00110.1.sm.mk, Zpz_sc00164.1.g00240.1.am.mkhc, Zpz_sc00164.1.g00430.1.am.mk, Zpz_sc00164.1.g00440.1.am.mk, Zpz_sc00164.1.g00500.1.am.mk, Zpz_sc00164.1.g00550.1.am.mk, Zpz_sc00164.1.g00560.1.am.mk, Zpz_sc00164.1.g00570.1.am.mk, Zpz_sc00165.1.g00030.1.sm.mkhc,
Zpz_sc00165.1.g00040.1.sm.mkhc, Zpz_sc00165.1.g00190.1.sm.mkhc, Zpz_sc00165.1.g00210.1.sm.mkhc, Zpz_sc00165.1.g00280.1.sm.mk, Zpz_sc00165.1.g00370.1.sm.mk, Zpz_sc00165.1.g00380.1.sm.mkhc, Zpz_sc00165.1.g00420.1.sm.mkhc, Zpz_sc00165.1.g00440.1.am.mk, Zpz_sc00165.1.g00470.1.sm.mkhc, Zpz_sc00165.1.g00480.1.sm.mk, Zpz_sc00165.1.g00490.1.sm.mkhc, Zpz_sc00165.1.g00500.1.sm.mk, Zpz_sc00165.1.g00620.1.am.mk, Zpz_sc00166.1.g00020.1.sm.mk, Zpz_sc00166.1.g00030.1.am.mk, Zpz_sc00166.1.g00100.1.sm.mkhc, Zpz_sc00166.1.g00120.1.am.mk, Zpz_sc00166.1.g00170.1.sm.mkhc, Zpz_sc00166.1.g00250.1.sm.mk, Zpz_sc00166.1.g00270.1.am.mk, Zpz_sc00166.1.g00420.1.am.mk, Zpz_sc00167.1.g00080.1.sm.mkhc, Zpz_sc00167.1.g00120.1.sm.mkhc, Zpz_sc00167.1.g00130.1.am.mk, Zpz_sc00167.1.g00140.1.sm.mkhc,
Zpz_sc00167.1.g00210.1.am.mk, Zpz_sc00167.1.g00220.1.am.mk, Zpz_sc00167.1.g00250.1.am.mk, Zpz_sc00167.1.g00260.1.am.mk, Zpz_sc00167.1.g00280.1.sm.mk, Zpz_sc00167.1.g00340.1.sm.mkhc, Zpz_sc00168.1.g00030.1.sm.mkhc, Zpz_sc00168.1.g00040.1.am.mk, Zpz_sc00168.1.g00100.1.sm.mkhc, Zpz_sc00168.1.g00120.1.sm.mk, Zpz_sc00168.1.g00200.1.sm.mkhc, Zpz_sc00168.1.g00220.1.am.mk, Zpz_sc00168.1.g00280.1.sm.mk, Zpz_sc00168.1.g00300.1.sm.mkhc, Zpz_sc00168.1.g00360.1.sm.mk, Zpz_sc00168.1.g00390.1.sm.mkhc, Zpz_sc00168.1.g00430.1.sm.mk, Zpz_sc00168.1.g00450.1.am.mk, Zpz_sc00168.1.g00470.1.sm.mkhc, Zpz_sc00168.1.g00480.1.am.mk, Zpz_sc00168.1.g00540.1.am.mk, Zpz_sc00168.1.g00550.1.sm.mk, Zpz_sc00168.1.g00580.1.am.mk, Zpz_sc00168.1.g00660.1.sm.mk, Zpz_sc00168.1.g00700.1.sm.mkhc,
Zpz_sc00169.1.g00020.1.am.mkhc, Zpz_sc00169.1.g00040.1.am.mk, Zpz_sc00169.1.g00060.1.sm.mk, Zpz_sc00169.1.g00120.1.sm.mkhc, Zpz_sc00169.1.g00270.1.sm.mk, Zpz_sc00169.1.g00320.1.sm.mk, Zpz_sc00169.1.g00350.1.am.mk, Zpz_sc00169.1.g00360.1.am.mk, Zpz_sc00169.1.g00370.1.am.mk, Zpz_sc00169.1.g00490.1.am.mk, Zpz_sc00169.1.g00510.1.sm.mkhc, Zpz_sc00169.1.g00550.1.sm.mkhc, Zpz_sc00169.1.g00580.1.am.mk, Zpz_sc00169.1.g00590.1.sm.mkhc, Zpz_sc00169.1.g00610.1.sm.mkhc, Zpz_sc00170.1.g00020.1.sm.mk, Zpz_sc00171.1.g00040.1.am.mkhc, Zpz_sc00171.1.g00100.1.sm.mkhc, Zpz_sc00171.1.g00140.1.sm.mkhc, Zpz_sc00171.1.g00150.1.sm.mkhc, Zpz_sc00171.1.g00170.1.sm.mk, Zpz_sc00171.1.g00180.1.am.mk, Zpz_sc00171.1.g00360.1.sm.mkhc, Zpz_sc00171.1.g00580.1.sm.mkhc, Zpz_sc00171.1.g00620.1.sm.mk,
Zpz_sc00171.1.g00660.1.sm.mk, Zpz_sc00172.1.g00040.1.am.mk, Zpz_sc00172.1.g00050.1.sm.mk, Zpz_sc00172.1.g00070.1.am.mkhc, Zpz_sc00172.1.g00150.1.sm.mkhc, Zpz_sc00172.1.g00260.1.sm.mkhc, Zpz_sc00172.1.g00330.1.sm.mkhc, Zpz_sc00172.1.g00340.1.sm.mk, Zpz_sc00172.1.g00370.1.sm.mk, Zpz_sc00172.1.g00390.1.am.mk, Zpz_sc00174.1.g00010.1.sm.mk, Zpz_sc00174.1.g00040.1.sm.mkhc, Zpz_sc00174.1.g00120.1.am.mkhc, Zpz_sc00174.1.g00180.1.am.mk, Zpz_sc00174.1.g00270.1.am.mk, Zpz_sc00174.1.g00310.1.am.mkhc, Zpz_sc00174.1.g00330.1.sm.mkhc, Zpz_sc00174.1.g00410.1.sm.mk, Zpz_sc00174.1.g00440.1.sm.mkhc, Zpz_sc00174.1.g00450.1.sm.mkhc, Zpz_sc00174.1.g00480.1.sm.mkhc, Zpz_sc00174.1.g00500.1.am.mkhc, Zpz_sc00174.1.g00530.1.am.mkhc, Zpz_sc00174.1.g00540.1.sm.mkhc, Zpz_sc00174.1.g00590.1.am.mkhc,
Zpz_sc00174.1.g00610.1.sm.mk, Zpz_sc00175.1.g00180.1.sm.mk, Zpz_sc00175.1.g00240.1.am.mk, Zpz_sc00175.1.g00270.1.sm.mkhc, Zpz_sc00175.1.g00300.1.am.mkhc, Zpz_sc00175.1.g00320.1.am.mk, Zpz_sc00175.1.g00330.1.am.mk, Zpz_sc00175.1.g00480.1.am.mk, Zpz_sc00175.1.g00580.1.am.mk, Zpz_sc00175.1.g00590.1.am.mk, Zpz_sc00176.1.g00060.1.sm.mk, Zpz_sc00176.1.g00090.1.sm.mk, Zpz_sc00176.1.g00110.1.am.mk, Zpz_sc00177.1.g00040.1.sm.mk, Zpz_sc00177.1.g00080.1.sm.mkhc, Zpz_sc00177.1.g00240.1.am.mk, Zpz_sc00179.1.g00100.1.am.mk, Zpz_sc00179.1.g00130.1.am.mk, Zpz_sc00179.1.g00140.1.sm.mkhc, Zpz_sc00179.1.g00150.1.sm.mk, Zpz_sc00180.1.g00080.1.sm.mkhc, Zpz_sc00180.1.g00120.1.sm.mk, Zpz_sc00180.1.g00130.1.am.mk, Zpz_sc00180.1.g00250.1.sm.mkhc, Zpz_sc00180.1.g00290.1.am.mk,
Zpz_sc00180.1.g00470.1.sm.mk, Zpz_sc00180.1.g00510.1.sm.mkhc, Zpz_sc00180.1.g00520.1.sm.mk, Zpz_sc00181.1.g00090.1.am.mk, Zpz_sc00181.1.g00100.1.am.mk, Zpz_sc00181.1.g00110.1.sm.mkhc, Zpz_sc00181.1.g00140.1.am.mk, Zpz_sc00181.1.g00180.1.sm.mk, Zpz_sc00181.1.g00290.1.am.mk, Zpz_sc00181.1.g00300.1.sm.mkhc, Zpz_sc00181.1.g00330.1.sm.mkhc, Zpz_sc00181.1.g00340.1.am.mk, Zpz_sc00181.1.g00350.1.sm.mk, Zpz_sc00181.1.g00460.1.es.mkhc, Zpz_sc00181.1.g00480.1.sm.mkhc, Zpz_sc00181.1.g00490.1.sm.mk, Zpz_sc00181.1.g00590.1.sm.mk, Zpz_sc00181.1.g00600.1.am.mk, Zpz_sc00181.1.g00610.1.sm.mk, Zpz_sc00182.1.g00030.1.sm.mkhc, Zpz_sc00182.1.g00110.1.sm.mk, Zpz_sc00183.1.g00050.1.am.mk, Zpz_sc00183.1.g00070.1.am.mk, Zpz_sc00183.1.g00080.1.am.mk, Zpz_sc00183.1.g00090.1.sm.mk,
Zpz_sc00183.1.g00100.1.sm.mkhc, Zpz_sc00183.1.g00180.1.sm.mkhc, Zpz_sc00183.1.g00310.1.sm.mk, Zpz_sc00184.1.g00040.1.sm.mk, Zpz_sc00185.1.g00070.1.am.mkhc, Zpz_sc00185.1.g00090.1.sm.mkhc, Zpz_sc00185.1.g00120.1.sm.mkhc, Zpz_sc00185.1.g00130.1.am.mk, Zpz_sc00185.1.g00140.1.am.mk, Zpz_sc00186.1.g00150.1.sm.mkhc, Zpz_sc00186.1.g00250.1.am.mkhc, Zpz_sc00186.1.g00290.1.sm.mk, Zpz_sc00187.1.g00060.1.am.mk, Zpz_sc00187.1.g00190.1.sm.mk, Zpz_sc00187.1.g00270.1.am.mkhc, Zpz_sc00187.1.g00290.1.am.mk, Zpz_sc00187.1.g00490.1.sm.mkhc, Zpz_sc00187.1.g00500.1.am.mk, Zpz_sc00187.1.g00510.1.am.mk, Zpz_sc00187.1.g00650.1.am.mk, Zpz_sc00187.1.g00690.1.sm.mk, Zpz_sc00188.1.g00220.1.sm.mkhc, Zpz_sc00188.1.g00280.1.sm.mk, Zpz_sc00188.1.g00330.1.sm.mkhc, Zpz_sc00188.1.g00410.1.sm.mk,
Zpz_sc00188.1.g00420.1.am.mk, Zpz_sc00188.1.g00430.1.am.mkhc, Zpz_sc00188.1.g00580.1.sm.mkhc, Zpz_sc00189.1.g00090.1.am.mk, Zpz_sc00189.1.g00120.1.am.mk, Zpz_sc00189.1.g00130.1.sm.mk, Zpz_sc00189.1.g00230.1.sm.mk, Zpz_sc00189.1.g00240.1.sm.mkhc, Zpz_sc00190.1.g00020.1.sm.mk, Zpz_sc00190.1.g00130.1.sm.mkhc, Zpz_sc00190.1.g00170.1.am.mkhc, Zpz_sc00190.1.g00240.1.am.mk, Zpz_sc00190.1.g00250.1.am.mk, Zpz_sc00190.1.g00260.1.sm.mkhc, Zpz_sc00190.1.g00280.1.sm.mkhc, Zpz_sc00190.1.g00300.1.sm.mkhc, Zpz_sc00191.1.g00050.1.am.mk, Zpz_sc00191.1.g00070.1.es.mkhc, Zpz_sc00192.1.g00040.1.am.mk, Zpz_sc00192.1.g00050.1.sm.mk, Zpz_sc00192.1.g00110.1.sm.mkhc, Zpz_sc00192.1.g00160.1.am.mk, Zpz_sc00192.1.g00190.1.sm.mk, Zpz_sc00192.1.g00210.1.sm.mk, Zpz_sc00192.1.g00220.1.am.mk,
Zpz_sc00192.1.g00230.1.sm.mk, Zpz_sc00192.1.g00260.1.sm.mkhc, Zpz_sc00192.1.g00300.1.sm.mkhc, Zpz_sc00192.1.g00360.1.sm.mkhc, Zpz_sc00192.1.g00410.1.sm.mkhc, Zpz_sc00192.1.g00440.1.sm.mkhc, Zpz_sc00192.1.g00470.1.am.mk, Zpz_sc00193.1.g00080.1.am.mk, Zpz_sc00194.1.g00020.1.am.mk, Zpz_sc00194.1.g00030.1.am.mk, Zpz_sc00194.1.g00070.1.sm.mk, Zpz_sc00194.1.g00080.1.sm.mk, Zpz_sc00194.1.g00100.1.sm.mkhc, Zpz_sc00194.1.g00110.1.am.mk, Zpz_sc00194.1.g00120.1.sm.mk, Zpz_sc00194.1.g00130.1.sm.mkhc, Zpz_sc00194.1.g00170.1.sm.mkhc, Zpz_sc00194.1.g00180.1.sm.mk, Zpz_sc00194.1.g00240.1.am.mk, Zpz_sc00194.1.g00290.1.am.mk, Zpz_sc00194.1.g00440.1.sm.mkhc, Zpz_sc00194.1.g00500.1.sm.mkhc, Zpz_sc00194.1.g00540.1.sm.mkhc, Zpz_sc00194.1.g00630.1.sm.mk, Zpz_sc00195.1.g00030.1.am.mkhc,
Zpz_sc00195.1.g00110.1.am.mk, Zpz_sc00195.1.g00150.1.sm.mkhc, Zpz_sc00195.1.g00210.1.am.mk, Zpz_sc00195.1.g00220.1.sm.mkhc, Zpz_sc00196.1.g00010.1.sm.mk, Zpz_sc00196.1.g00020.1.sm.mk, Zpz_sc00196.1.g00110.1.am.mk, Zpz_sc00196.1.g00130.1.sm.mk, Zpz_sc00196.1.g00160.1.am.mk, Zpz_sc00196.1.g00170.1.sm.mkhc, Zpz_sc00196.1.g00210.1.sm.mk, Zpz_sc00196.1.g00220.1.sm.mkhc, Zpz_sc00196.1.g00250.1.sm.mk, Zpz_sc00196.1.g00260.1.sm.mkhc, Zpz_sc00196.1.g00270.1.sm.mkhc, Zpz_sc00196.1.g00280.1.sm.mk, Zpz_sc00196.1.g00330.1.am.mk, Zpz_sc00196.1.g00340.1.am.mk, Zpz_sc00196.1.g00360.1.sm.mk, Zpz_sc00196.1.g00400.1.am.mk, Zpz_sc00196.1.g00420.1.am.mk, Zpz_sc00196.1.g00460.1.am.mkhc, Zpz_sc00196.1.g00470.1.am.mk, Zpz_sc00196.1.g00500.1.sm.mkhc, Zpz_sc00196.1.g00550.1.am.mk,
Zpz_sc00196.1.g00590.1.sm.mk, Zpz_sc00197.1.g00020.1.am.mkhc, Zpz_sc00197.1.g00090.1.am.mk, Zpz_sc00197.1.g00160.1.sm.mkhc, Zpz_sc00197.1.g00200.1.sm.mk, Zpz_sc00197.1.g00260.1.am.mkhc, Zpz_sc00197.1.g00270.1.sm.mk, Zpz_sc00197.1.g00300.1.sm.mkhc, Zpz_sc00197.1.g00370.1.sm.mk, Zpz_sc00197.1.g00490.1.am.mk, Zpz_sc00198.1.g00020.1.sm.mk, Zpz_sc00198.1.g00070.1.sm.mk, Zpz_sc00198.1.g00080.1.am.mk, Zpz_sc00198.1.g00120.1.am.mkhc, Zpz_sc00199.1.g00110.1.am.mk, Zpz_sc00200.1.g00070.1.sm.mkhc, Zpz_sc00200.1.g00080.1.sm.mkhc, Zpz_sc00200.1.g00090.1.sm.mk, Zpz_sc00200.1.g00180.1.sm.mk, Zpz_sc00200.1.g00280.1.sm.mkhc, Zpz_sc00200.1.g00310.1.sm.mk, Zpz_sc00200.1.g00380.1.sm.mkhc, Zpz_sc00200.1.g00390.1.am.mkhc, Zpz_sc00200.1.g00450.1.sm.mk, Zpz_sc00200.1.g00460.1.sm.mkhc,
Zpz_sc00201.1.g00010.1.sm.mk, Zpz_sc00201.1.g00150.1.sm.mkhc, Zpz_sc00201.1.g00180.1.am.mk, Zpz_sc00205.1.g00010.1.am.mk, Zpz_sc00205.1.g00070.1.sm.mkhc, Zpz_sc00206.1.g00030.1.sm.mkhc, Zpz_sc00206.1.g00070.1.sm.mkhc, Zpz_sc00206.1.g00100.1.sm.mkhc, Zpz_sc00206.1.g00130.1.am.mk, Zpz_sc00206.1.g00150.1.sm.mk, Zpz_sc00206.1.g00160.1.am.mk, Zpz_sc00206.1.g00330.1.am.mk, Zpz_sc00206.1.g00340.1.am.mk, Zpz_sc00206.1.g00390.1.am.mk, Zpz_sc00206.1.g00430.1.sm.mk, Zpz_sc00206.1.g00440.1.sm.mk, Zpz_sc00206.1.g00450.1.am.mk, Zpz_sc00206.1.g00500.1.am.mk, Zpz_sc00207.1.g00050.1.sm.mkhc, Zpz_sc00207.1.g00110.1.sm.mkhc, Zpz_sc00208.1.g00040.1.am.mk, Zpz_sc00208.1.g00170.1.am.mk, Zpz_sc00208.1.g00280.1.sm.mkhc, Zpz_sc00208.1.g00410.1.sm.mk, Zpz_sc00209.1.g00060.1.sm.mkhc,
Zpz_sc00209.1.g00110.1.sm.mk, Zpz_sc00209.1.g00130.1.am.mk, Zpz_sc00209.1.g00190.1.am.mk, Zpz_sc00209.1.g00220.1.am.mkhc, Zpz_sc00209.1.g00230.1.am.mkhc, Zpz_sc00209.1.g00260.1.sm.mkhc, Zpz_sc00209.1.g00430.1.sm.mkhc, Zpz_sc00209.1.g00450.1.sm.mkhc, Zpz_sc00209.1.g00520.1.sm.mkhc, Zpz_sc00209.1.g00530.1.sm.mk, Zpz_sc00209.1.g00550.1.sm.mkhc, Zpz_sc00209.1.g00590.1.sm.mkhc, Zpz_sc00209.1.g00600.1.am.mk, Zpz_sc00210.1.g00210.1.sm.mkhc, Zpz_sc00210.1.g00330.1.am.mk, Zpz_sc00210.1.g00340.1.sm.mkhc, Zpz_sc00210.1.g00350.1.sm.mk, Zpz_sc00210.1.g00450.1.am.mk, Zpz_sc00210.1.g00480.1.es.mkhc, Zpz_sc00211.1.g00090.1.am.mk, Zpz_sc00211.1.g00100.1.am.mk, Zpz_sc00211.1.g00140.1.am.mkhc, Zpz_sc00212.1.g00050.1.am.mk, Zpz_sc00213.1.g00020.1.am.mk, Zpz_sc00213.1.g00290.1.sm.mk,
Zpz_sc00213.1.g00300.1.am.mkhc, Zpz_sc00214.1.g00060.1.sm.mkhc, Zpz_sc00214.1.g00080.1.am.mk, Zpz_sc00214.1.g00090.1.sm.mk, Zpz_sc00216.1.g00090.1.am.mk, Zpz_sc00216.1.g00100.1.sm.mkhc, Zpz_sc00216.1.g00160.1.am.mk, Zpz_sc00216.1.g00170.1.am.mk, Zpz_sc00217.1.g00070.1.sm.mk, Zpz_sc00217.1.g00130.1.sm.mk, Zpz_sc00217.1.g00140.1.sm.mk, Zpz_sc00217.1.g00150.1.sm.mk, Zpz_sc00218.1.g00010.1.sm.mk, Zpz_sc00218.1.g00070.1.am.mk, Zpz_sc00218.1.g00210.1.am.mk, Zpz_sc00218.1.g00230.1.am.mk, Zpz_sc00219.1.g00060.1.am.mk, Zpz_sc00219.1.g00070.1.am.mk, Zpz_sc00219.1.g00110.1.am.mk, Zpz_sc00219.1.g00240.1.am.mk, Zpz_sc00219.1.g00260.1.sm.mkhc, Zpz_sc00219.1.g00280.1.am.mk, Zpz_sc00219.1.g00290.1.sm.mk, Zpz_sc00220.1.g00030.1.sm.mkhc, Zpz_sc00220.1.g00050.1.sm.mkhc,
Zpz_sc00220.1.g00120.1.am.mk, Zpz_sc00220.1.g00180.1.am.mkhc, Zpz_sc00220.1.g00190.1.sm.mk, Zpz_sc00220.1.g00270.1.am.mk, Zpz_sc00220.1.g00280.1.am.mk, Zpz_sc00220.1.g00320.1.sm.mk, Zpz_sc00220.1.g00350.1.sm.mkhc, Zpz_sc00221.1.g00050.1.sm.mk, Zpz_sc00221.1.g00100.1.am.mkhc, Zpz_sc00221.1.g00170.1.sm.mk, Zpz_sc00221.1.g00270.1.sm.mkhc, Zpz_sc00222.1.g00060.1.sm.mk, Zpz_sc00222.1.g00090.1.am.mk, Zpz_sc00222.1.g00100.1.sm.mkhc, Zpz_sc00222.1.g00190.1.sm.mkhc, Zpz_sc00223.1.g00010.1.am.mk, Zpz_sc00223.1.g00060.1.am.mk, Zpz_sc00223.1.g00110.1.sm.mkhc, Zpz_sc00223.1.g00120.1.sm.mkhc, Zpz_sc00223.1.g00310.1.sm.mk, Zpz_sc00223.1.g00450.1.am.mk, Zpz_sc00223.1.g00460.1.sm.mk, Zpz_sc00223.1.g00490.1.sm.mk, Zpz_sc00224.1.g00100.1.am.mk, Zpz_sc00224.1.g00180.1.am.mk,
Zpz_sc00224.1.g00200.1.sm.mkhc, Zpz_sc00225.1.g00010.1.sm.mkhc, Zpz_sc00225.1.g00020.1.am.mk, Zpz_sc00225.1.g00030.1.am.mk, Zpz_sc00225.1.g00040.1.am.mk, Zpz_sc00225.1.g00140.1.sm.mk, Zpz_sc00225.1.g00150.1.sm.mkhc, Zpz_sc00225.1.g00170.1.sm.mk, Zpz_sc00225.1.g00190.1.am.mk, Zpz_sc00226.1.g00010.1.am.mk, Zpz_sc00226.1.g00070.1.sm.mk, Zpz_sc00226.1.g00140.1.sm.mk, Zpz_sc00226.1.g00160.1.sm.mkhc, Zpz_sc00226.1.g00260.1.am.mk, Zpz_sc00227.1.g00020.1.am.mk, Zpz_sc00227.1.g00120.1.am.mk, Zpz_sc00227.1.g00150.1.sm.mkhc, Zpz_sc00227.1.g00190.1.am.mk, Zpz_sc00227.1.g00240.1.sm.mkhc, Zpz_sc00227.1.g00270.1.am.mk, Zpz_sc00227.1.g00300.1.am.mk, Zpz_sc00227.1.g00420.1.sm.mk, Zpz_sc00227.1.g00470.1.am.mk, Zpz_sc00227.1.g00480.1.am.mkhc, Zpz_sc00227.1.g00490.1.am.mk,
Zpz_sc00227.1.g00520.1.sm.mkhc, Zpz_sc00227.1.g00530.1.sm.mk, Zpz_sc00228.1.g00020.1.am.mkhc, Zpz_sc00228.1.g00090.1.am.mk, Zpz_sc00228.1.g00120.1.sm.mk, Zpz_sc00228.1.g00130.1.sm.mk, Zpz_sc00228.1.g00140.1.am.mk, Zpz_sc00228.1.g00150.1.sm.mk, Zpz_sc00228.1.g00170.1.am.mk, Zpz_sc00228.1.g00230.1.sm.mkhc, Zpz_sc00228.1.g00280.1.sm.mk, Zpz_sc00228.1.g00290.1.am.mk, Zpz_sc00230.1.g00020.1.sm.mk, Zpz_sc00230.1.g00120.1.am.mk, Zpz_sc00231.1.g00010.1.es.mkhc, Zpz_sc00231.1.g00020.1.am.mk, Zpz_sc00231.1.g00170.1.sm.mk, Zpz_sc00232.1.g00100.1.am.mk, Zpz_sc00232.1.g00120.1.am.mk, Zpz_sc00232.1.g00140.1.sm.mk, Zpz_sc00232.1.g00150.1.am.mkhc, Zpz_sc00232.1.g00260.1.am.mk, Zpz_sc00232.1.g00270.1.am.mk, Zpz_sc00232.1.g00300.1.sm.mk, Zpz_sc00232.1.g00480.1.sm.mkhc,
Zpz_sc00232.1.g00540.1.sm.mkhc, Zpz_sc00232.1.g00550.1.am.mk, Zpz_sc00233.1.g00220.1.am.mkhc, Zpz_sc00234.1.g00050.1.sm.mk, Zpz_sc00234.1.g00060.1.sm.mk, Zpz_sc00234.1.g00140.1.sm.mkhc, Zpz_sc00234.1.g00150.1.sm.mkhc, Zpz_sc00234.1.g00200.1.sm.mkhc, Zpz_sc00234.1.g00250.1.sm.mk, Zpz_sc00234.1.g00380.1.am.mk, Zpz_sc00234.1.g00440.1.sm.mk, Zpz_sc00234.1.g00450.1.sm.mk, Zpz_sc00234.1.g00470.1.sm.mkhc, Zpz_sc00234.1.g00500.1.sm.mkhc, Zpz_sc00234.1.g00510.1.es.mkhc, Zpz_sc00234.1.g00520.1.sm.mkhc, Zpz_sc00234.1.g00530.1.sm.mk, Zpz_sc00234.1.g00540.1.sm.mkhc, Zpz_sc00235.1.g00010.1.sm.mkhc, Zpz_sc00235.1.g00020.1.sm.mk, Zpz_sc00235.1.g00070.1.sm.mk, Zpz_sc00235.1.g00160.1.am.mk, Zpz_sc00235.1.g00220.1.am.mk, Zpz_sc00235.1.g00330.1.sm.mk, Zpz_sc00235.1.g00340.1.sm.mkhc,
Zpz_sc00235.1.g00400.1.sm.mk, Zpz_sc00235.1.g00410.1.sm.mkhc, Zpz_sc00235.1.g00420.1.am.mk, Zpz_sc00235.1.g00500.1.sm.mkhc, Zpz_sc00235.1.g00510.1.sm.mkhc, Zpz_sc00235.1.g00540.1.am.mkhc, Zpz_sc00236.1.g00020.1.am.mkhc, Zpz_sc00236.1.g00200.1.sm.mkhc, Zpz_sc00236.1.g00230.1.sm.mk, Zpz_sc00236.1.g00270.1.am.mk, Zpz_sc00236.1.g00370.1.am.mk, Zpz_sc00236.1.g00480.1.sm.mkhc, Zpz_sc00237.1.g00080.1.am.mk, Zpz_sc00237.1.g00180.1.am.mk, Zpz_sc00237.1.g00210.1.am.mk, Zpz_sc00237.1.g00220.1.sm.mk, Zpz_sc00237.1.g00430.1.am.mk, Zpz_sc00237.1.g00440.1.sm.mk, Zpz_sc00237.1.g00560.1.am.mk, Zpz_sc00237.1.g00590.1.sm.mkhc, Zpz_sc00237.1.g00600.1.am.mk, Zpz_sc00237.1.g00610.1.am.mk, Zpz_sc00237.1.g00640.1.sm.mk, Zpz_sc00237.1.g00650.1.sm.mkhc, Zpz_sc00237.1.g00680.1.am.mk,
Zpz_sc00237.1.g00710.1.sm.mkhc, Zpz_sc00238.1.g00130.1.sm.mk, Zpz_sc00238.1.g00150.1.am.mk, Zpz_sc00238.1.g00360.1.am.mkhc, Zpz_sc00238.1.g00370.1.sm.mkhc, Zpz_sc00238.1.g00380.1.sm.mkhc, Zpz_sc00238.1.g00390.1.sm.mkhc, Zpz_sc00238.1.g00410.1.sm.mk, Zpz_sc00238.1.g00550.1.sm.mk, Zpz_sc00239.1.g00020.1.sm.mk, Zpz_sc00239.1.g00040.1.am.mk, Zpz_sc00239.1.g00110.1.am.mk, Zpz_sc00239.1.g00120.1.sm.mk, Zpz_sc00239.1.g00150.1.sm.mkhc, Zpz_sc00239.1.g00190.1.sm.mkhc, Zpz_sc00239.1.g00230.1.sm.mkhc, Zpz_sc00239.1.g00240.1.am.mk, Zpz_sc00239.1.g00310.1.sm.mk, Zpz_sc00239.1.g00380.1.sm.mkhc, Zpz_sc00239.1.g00420.1.am.mk, Zpz_sc00240.1.g00010.1.am.mk, Zpz_sc00240.1.g00030.1.am.mk, Zpz_sc00240.1.g00060.1.sm.mk, Zpz_sc00240.1.g00080.1.sm.mk, Zpz_sc00240.1.g00090.1.sm.mkhc,
Zpz_sc00240.1.g00100.1.sm.mkhc, Zpz_sc00240.1.g00120.1.am.mk, Zpz_sc00240.1.g00250.1.am.mk, Zpz_sc00240.1.g00260.1.am.mk, Zpz_sc00240.1.g00420.1.am.mk, Zpz_sc00241.1.g00010.1.am.mk, Zpz_sc00241.1.g00060.1.am.mk, Zpz_sc00241.1.g00080.1.am.mk, Zpz_sc00241.1.g00130.1.am.mk, Zpz_sc00241.1.g00190.1.am.mk, Zpz_sc00241.1.g00340.1.am.mk, Zpz_sc00241.1.g00380.1.am.mk, Zpz_sc00242.1.g00020.1.sm.mk, Zpz_sc00242.1.g00030.1.sm.mk, Zpz_sc00242.1.g00040.1.sm.mk, Zpz_sc00242.1.g00050.1.sm.mkhc, Zpz_sc00242.1.g00080.1.sm.mk, Zpz_sc00242.1.g00140.1.am.mk, Zpz_sc00242.1.g00170.1.sm.mk, Zpz_sc00242.1.g00180.1.am.mk, Zpz_sc00242.1.g00200.1.sm.mkhc, Zpz_sc00242.1.g00210.1.sm.mk, Zpz_sc00242.1.g00330.1.sm.mkhc, Zpz_sc00242.1.g00350.1.sm.mk, Zpz_sc00242.1.g00370.1.am.mk

Regulon: Zpz_sc01002.1.g00140.1.am.mk targets
